Organism: Skermanella aerolata. Proteins placed by automatic annotation (unreviewed entries).

Sub-pathway: heme O from protoheme
Step 1 of 1: heme o synthase (EC 2.5.1.141). Genes: ctaB (SAE02_27050, A0A512DPZ5)
  heme b + (2E,6E)-farnesyl diphosphate + H2O = Fe(II)-heme o + diphosphate [RHEA:28070]

Pathway: heme O biosynthesis (porphyrin-containing compound metabolism) in Skermanella aerolata.
